A KEGG organism pathway
Organism: Francisella sp. MA067296 (Prokaryotes > Bacteria > other Gammaproteobacteria > Francisella)
Genes are placed on KEGG's reference pathway by orthology. The organism may not use every step.

Reaction sequence 1
Step 1: 5-Phospho-alpha-D-ribose 1-diphosphate + L-Glutamine => 5-Phosphoribosylamine. 5-Phosphoribosylamine + Diphosphate + L-Glutamate <=> L-Glutamine + 5-Phospho-alpha-D-ribose 1-diphosphate + H2O (R01072, EC 2.4.2.14). Catalysed by amidophosphoribosyltransferase: BBG19_1653.
Step 2: 5-Phosphoribosylamine => 5'-Phosphoribosylglycinamide. ATP + 5-Phosphoribosylamine + Glycine <=> ADP + Orthophosphate + 5'-Phosphoribosylglycinamide (R04144, EC 6.3.4.13). Catalysed by fusion protein PurCD: BBG19_1374.
Step 3: 5'-Phosphoribosylglycinamide => 5'-Phosphoribosyl-N-formylglycinamide. 10-Formyltetrahydrofolate + 5'-Phosphoribosylglycinamide <=> Tetrahydrofolate + 5'-Phosphoribosyl-N-formylglycinamide (R04325, EC 2.1.2.2). Catalysed by phosphoribosylglycinamide formyltransferase 1: BBG19_1373. Alternatively: Formate + ATP + 5'-Phosphoribosylglycinamide <=> ADP + Orthophosphate + 5'-Phosphoribosyl-N-formylglycinamide (R06974, EC 6.3.1.21). Catalysed by phosphoribosylglycinamide formyltransferase 2: BBG19_1685.
Step 4: 5'-Phosphoribosyl-N-formylglycinamide => 2-(Formamido)-N1-(5'-phosphoribosyl)acetamidine. ATP + 5'-Phosphoribosyl-N-formylglycinamide + L-Glutamine + H2O <=> ADP + Orthophosphate + 2-(Formamido)-N1-(5'-phosphoribosyl)acetamidine + L-Glutamate (R04463, EC 6.3.5.3). Catalysed by phosphoribosylformylglycinamidine synthase: BBG19_1652.
Step 5: 2-(Formamido)-N1-(5'-phosphoribosyl)acetamidine => Aminoimidazole ribotide. ATP + 2-(Formamido)-N1-(5'-phosphoribosyl)acetamidine <=> ADP + Orthophosphate + Aminoimidazole ribotide (R04208, EC 6.3.3.1). Catalysed by phosphoribosylformylglycinamidine cyclo-ligase: BBG19_1375.
Step 6: Aminoimidazole ribotide => 5-Carboxyamino-1-(5-phospho-D-ribosyl)imidazole. ATP + Aminoimidazole ribotide + HCO3- <=> ADP + Orthophosphate + 5-Carboxyamino-1-(5-phospho-D-ribosyl)imidazole (R07404, EC 6.3.4.18). Catalysed by 5-(carboxyamino)imidazole ribonucleotide synthase: BBG19_1371.
Step 7: 5-Carboxyamino-1-(5-phospho-D-ribosyl)imidazole <=> 1-(5-Phospho-D-ribosyl)-5-amino-4-imidazolecarboxylate (R07405, EC 5.4.99.18). Catalysed by 5-(carboxyamino)imidazole ribonucleotide mutase: BBG19_1372.
Step 8: 1-(5-Phospho-D-ribosyl)-5-amino-4-imidazolecarboxylate <=> 1-(5'-Phosphoribosyl)-5-amino-4-(N-succinocarboxamide)-imidazole. ATP + 1-(5-Phospho-D-ribosyl)-5-amino-4-imidazolecarboxylate + L-Aspartate <=> ADP + Orthophosphate + 1-(5'-Phosphoribosyl)-5-amino-4-(N-succinocarboxamide)-imidazole (R04591, EC 6.3.2.6). Catalysed by fusion protein PurCD: BBG19_1374.
Step 9: 1-(5'-Phosphoribosyl)-5-amino-4-(N-succinocarboxamide)-imidazole <=> 1-(5'-Phosphoribosyl)-5-amino-4-imidazolecarboxamide. 1-(5'-Phosphoribosyl)-5-amino-4-(N-succinocarboxamide)-imidazole <=> Fumarate + 1-(5'-Phosphoribosyl)-5-amino-4-imidazolecarboxamide (R04559, EC 4.3.2.2). Catalysed by adenylosuccinate lyase: BBG19_1650.
Step 10: 1-(5'-Phosphoribosyl)-5-amino-4-imidazolecarboxamide => 1-(5'-Phosphoribosyl)-5-formamido-4-imidazolecarboxamide. 10-Formyltetrahydrofolate + 1-(5'-Phosphoribosyl)-5-amino-4-imidazolecarboxamide <=> Tetrahydrofolate + 1-(5'-Phosphoribosyl)-5-formamido-4-imidazolecarboxamide (R04560, EC 2.1.2.3). Catalysed by phosphoribosylaminoimidazolecarboxamide formyltransferase / IMP cyclohydrolase: BBG19_0152.
Step 11: 1-(5'-Phosphoribosyl)-5-formamido-4-imidazolecarboxamide <=> IMP. IMP + H2O <=> 1-(5'-Phosphoribosyl)-5-formamido-4-imidazolecarboxamide (R01127, EC 3.5.4.10). Catalysed by phosphoribosylaminoimidazolecarboxamide formyltransferase / IMP cyclohydrolase: BBG19_0152.

Reaction sequence 2
Step 1: IMP => Xanthosine 5'-phosphate. IMP + NAD+ + H2O <=> Xanthosine 5'-phosphate + NADH + H+ (R01130, EC 1.1.1.205). Catalysed by IMP dehydrogenase: BBG19_1170.
Step 2: Xanthosine 5'-phosphate => GMP. ATP + Xanthosine 5'-phosphate + Ammonia <=> AMP + Diphosphate + GMP (R01230, EC 6.3.5.2). Catalysed by GMP synthase (glutamine-hydrolysing): BBG19_0793. Alternatively: ATP + Xanthosine 5'-phosphate + L-Glutamine + H2O <=> AMP + Diphosphate + GMP + L-Glutamate (R01231, EC 6.3.5.2). Catalysed by GMP synthase (glutamine-hydrolysing): BBG19_0793.
Step 3: GMP <=> GDP. ATP + GMP <=> ADP + GDP (R00332, EC 2.7.4.8). Catalysed by guanylate kinase: BBG19_0942.
Step 4: GDP <=> GTP. ATP + GDP <=> ADP + GTP (R00330, EC 2.7.4.6). Catalysed by nucleoside-diphosphate kinase: BBG19_0248.

Reaction sequence 3
Step 1: IMP => N6-(1,2-Dicarboxyethyl)-AMP. GTP + IMP + L-Aspartate <=> GDP + Orthophosphate + N6-(1,2-Dicarboxyethyl)-AMP (R01135, EC 6.3.4.4). Catalysed by adenylosuccinate synthase: BBG19_0153.
Step 2: N6-(1,2-Dicarboxyethyl)-AMP => AMP. N6-(1,2-Dicarboxyethyl)-AMP <=> Fumarate + AMP (R01083, EC 4.3.2.2). Catalysed by adenylosuccinate lyase: BBG19_1650.
Step 3: AMP <=> ADP. ATP + AMP <=> 2 ADP (R00127, EC 2.7.4.3). Catalysed by adenylate kinase: BBG19_1087.
Step 4: ADP <=> ATP. ATP + NDP <=> ADP + Nucleoside triphosphate (R00331, EC 2.7.4.6). Catalysed by nucleoside-diphosphate kinase: BBG19_0248.

Reaction sequence 4
Step 1: ADP => dADP. dADP + Thioredoxin disulfide + H2O <=> Thioredoxin + ADP (R02017, EC 1.17.4.1). Catalysed by ribonucleoside-diphosphate reductase alpha chain: BBG19_0731; ribonucleoside-diphosphate reductase beta chain: BBG19_0729.
Step 2: dADP <=> dATP. ATP + dADP <=> ADP + dATP (R01137, EC 2.7.4.6). Catalysed by nucleoside-diphosphate kinase: BBG19_0248.
Step 3: New starting compound: GDP => dGDP. dGDP + Thioredoxin disulfide + H2O <=> GDP + Thioredoxin (R02019, EC 1.17.4.1). Catalysed by ribonucleoside-diphosphate reductase alpha chain: BBG19_0731; ribonucleoside-diphosphate reductase beta chain: BBG19_0729.
Step 4: dGDP <=> dGTP. ATP + dGDP <=> ADP + dGTP (R01857, EC 2.7.4.6). Catalysed by nucleoside-diphosphate kinase: BBG19_0248.
Step 5: New starting compound: CDP => dCDP. dCDP + Thioredoxin disulfide + H2O <=> Thioredoxin + CDP (R02024, EC 1.17.4.1). Catalysed by ribonucleoside-diphosphate reductase alpha chain: BBG19_0731; ribonucleoside-diphosphate reductase beta chain: BBG19_0729.
Step 6: dCDP => dCTP. ATP + dCDP <=> ADP + dCTP (R02326, EC 2.7.4.6). Catalysed by nucleoside-diphosphate kinase: BBG19_0248.
Step 7: New starting compound: UDP => dUDP. dUDP + Thioredoxin disulfide + H2O <=> Thioredoxin + UDP (R02018, EC 1.17.4.1). Catalysed by ribonucleoside-diphosphate reductase alpha chain: BBG19_0731; ribonucleoside-diphosphate reductase beta chain: BBG19_0729.
Step 8: dUDP => dUTP. ATP + dUDP <=> ADP + dUTP (R02331, EC 2.7.4.6). Catalysed by nucleoside-diphosphate kinase: BBG19_0248.

Further reactions
* Adenosine => Inosine. Adenosine + H2O <=> Inosine + Ammonia (R01560, EC 3.5.4.4). Catalysed by purine-nucleoside/S-methyl-5'-thioadenosine phosphorylase / adenosine deaminase: BBG19_0687.
* Inosine <=> Hypoxanthine. Inosine + Orthophosphate <=> Hypoxanthine + alpha-D-Ribose 1-phosphate (R01863, EC 2.4.2.1). Catalysed by purine-nucleoside phosphorylase: BBG19_1162; purine-nucleoside/S-methyl-5'-thioadenosine phosphorylase / adenosine deaminase: BBG19_0687.
* Guanosine <=> Guanine. Guanosine + Orthophosphate <=> Guanine + alpha-D-Ribose 1-phosphate (R02147, EC 2.4.2.1). Catalysed by purine-nucleoside phosphorylase: BBG19_1162; purine-nucleoside/S-methyl-5'-thioadenosine phosphorylase / adenosine deaminase: BBG19_0687.
* D-Ribose 5-phosphate => 5-Phospho-alpha-D-ribose 1-diphosphate. ATP + D-Ribose 5-phosphate <=> AMP + 5-Phospho-alpha-D-ribose 1-diphosphate (R01049, EC 2.7.6.1). Catalysed by ribose-phosphate pyrophosphokinase: BBG19_1024.
* 1-(5'-Phosphoribosyl)-5-amino-4-imidazolecarboxamide <=> 5-Amino-4-imidazolecarboxyamide. 1-(5'-Phosphoribosyl)-5-amino-4-imidazolecarboxamide + Diphosphate <=> 5-Amino-4-imidazolecarboxyamide + 5-Phospho-alpha-D-ribose 1-diphosphate (R04378, EC 2.4.2.7). Catalysed by adenine phosphoribosyltransferase: BBG19_1594.
* Hypoxanthine => IMP. IMP + Diphosphate <=> Hypoxanthine + 5-Phospho-alpha-D-ribose 1-diphosphate (R01132, EC 2.4.2.8). Catalysed by hypoxanthine phosphoribosyltransferase: BBG19_0154.
* Adenine <=> Deoxyadenosine. Deoxyadenosine + Orthophosphate <=> Adenine + 2-Deoxy-D-ribose 1-phosphate (R02557, EC 2.4.2.1). Catalysed by purine-nucleoside phosphorylase: BBG19_1162.
* dAMP <=> dADP. ATP + dAMP <=> ADP + dADP (R01547, EC 2.7.4.3). Catalysed by adenylate kinase: BBG19_1087.
* Deoxyinosine <=> Hypoxanthine. Deoxyinosine + Orthophosphate <=> Hypoxanthine + 2-Deoxy-D-ribose 1-phosphate (R02748, EC 2.4.2.1). Catalysed by purine-nucleoside phosphorylase: BBG19_1162.
* AMP <=> Adenine. AMP + Diphosphate <=> Adenine + 5-Phospho-alpha-D-ribose 1-diphosphate (R00190, EC 2.4.2.7). Catalysed by adenine phosphoribosyltransferase: BBG19_1594.
* Adenosine <=> Adenine. Adenosine + Orthophosphate <=> Adenine + alpha-D-Ribose 1-phosphate (R01561, EC 2.4.2.1). Catalysed by purine-nucleoside phosphorylase: BBG19_1162; purine-nucleoside/S-methyl-5'-thioadenosine phosphorylase / adenosine deaminase: BBG19_0687.
* Xanthine => Xanthosine 5'-phosphate. Xanthosine 5'-phosphate + Diphosphate <=> Xanthine + 5-Phospho-alpha-D-ribose 1-diphosphate (R02142, EC 2.4.2.8). Catalysed by hypoxanthine phosphoribosyltransferase: BBG19_0154.
* Xanthosine <=> Xanthine. Xanthosine + Orthophosphate <=> Xanthine + alpha-D-Ribose 1-phosphate (R02297, EC 2.4.2.1). Catalysed by purine-nucleoside phosphorylase: BBG19_1162.
* P1,P4-Bis(5'-adenosyl)tetraphosphate => ADP. P1,P4-Bis(5'-adenosyl)tetraphosphate + H2O <=> 2 ADP (R00125, EC 3.6.1.41). Catalysed by bis(5'-nucleosyl)-tetraphosphatase (symmetrical): BBG19_1235.
* Guanine => GMP. GMP + Diphosphate <=> Guanine + 5-Phospho-alpha-D-ribose 1-diphosphate (R01229, EC 2.4.2.8). Catalysed by hypoxanthine phosphoribosyltransferase: BBG19_0154.
* dGTP => dGMP. dGTP + H2O <=> dGMP + Diphosphate (R01855, EC 3.6.1.-). Catalysed by XTP/dITP diphosphohydrolase: BBG19_0317.
* dGMP <=> dGDP. ATP + dGMP <=> ADP + dGDP (R02090, EC 2.7.4.8). Catalysed by guanylate kinase: BBG19_0942.
* N6-Succino-2-amino-2'-deoxyadenylate => dZMP. N6-Succino-2-amino-2'-deoxyadenylate <=> dZMP + Fumarate (R12851, EC 4.3.2.2). Catalysed by adenylosuccinate lyase: BBG19_1650.
* dZMP => dZDP. dZMP + ATP <=> dZDP + ADP (R12852, EC 2.7.4.8). Catalysed by guanylate kinase: BBG19_0942.
* dZDP => dZTP. dZDP + ATP <=> dZTP + ADP (R12853, EC 2.7.4.6). Catalysed by nucleoside-diphosphate kinase: BBG19_0248.
* Deoxyguanosine <=> Guanine. Deoxyguanosine + Orthophosphate <=> Guanine + 2-Deoxy-D-ribose 1-phosphate (R01969, EC 2.4.2.1). Catalysed by purine-nucleoside phosphorylase: BBG19_1162.
* dGTP => Deoxyguanosine. dGTP + H2O <=> Deoxyguanosine + Triphosphate (R01856, EC 3.1.5.1). Catalysed by dGTPase: BBG19_1202.
* GTP => Guanosine 3'-diphosphate 5'-triphosphate. ATP + GTP <=> AMP + Guanosine 3'-diphosphate 5'-triphosphate (R00429, EC 2.7.6.5). Catalysed by GTP pyrophosphokinase: BBG19_0265; GTP diphosphokinase / guanosine-3',5'-bis(diphosphate) 3'-diphosphatase: BBG19_0624.
* Guanosine 3'-diphosphate 5'-triphosphate <=> Guanosine 3',5'-bis(diphosphate). Guanosine 3'-diphosphate 5'-triphosphate + H2O <=> Guanosine 3',5'-bis(diphosphate) + Orthophosphate (R03409, EC 3.6.1.11, 3.6.1.40). Catalysed by exopolyphosphatase / guanosine-5'-triphosphate,3'-diphosphate pyrophosphatase: BBG19_0386.
* Guanosine 3',5'-bis(diphosphate) <=> GDP. Guanosine 3',5'-bis(diphosphate) + H2O <=> GDP + Diphosphate (R00336, EC 3.1.7.2). Catalysed by GTP diphosphokinase / guanosine-3',5'-bis(diphosphate) 3'-diphosphatase: BBG19_0624.
* IDP <=> ITP. ATP + IDP <=> ADP + ITP (R00722, EC 2.7.4.6). Catalysed by nucleoside-diphosphate kinase: BBG19_0248.
* ITP => IMP. ITP + H2O <=> IMP + Diphosphate (R00720, EC 3.6.1.66). Catalysed by XTP/dITP diphosphohydrolase: BBG19_0317.
* alpha-D-Ribose 1-phosphate <=> D-Ribose 5-phosphate (R01057, EC 5.4.2.2, 5.4.2.7). Catalysed by phosphoglucomutase: BBG19_1282; phosphopentomutase: BBG19_1567.
* XTP => Xanthosine 5'-phosphate. XTP + H2O <=> Xanthosine 5'-phosphate + Diphosphate (R02720, EC 3.6.1.66). Catalysed by XTP/dITP diphosphohydrolase: BBG19_0317.
* dIDP <=> dITP. ATP + dIDP <=> ADP + dITP (R03530, EC 2.7.4.6). Catalysed by nucleoside-diphosphate kinase: BBG19_0248.
* dITP => 2'-Deoxyinosine 5'-phosphate. dITP + H2O <=> 2'-Deoxyinosine 5'-phosphate + Diphosphate (R03531, EC 3.6.1.66). Catalysed by XTP/dITP diphosphohydrolase: BBG19_0317.
* Sulfate => Adenylyl sulfate. ATP + Sulfate <=> Diphosphate + Adenylyl sulfate (R00529, EC 2.7.7.4). Catalysed by sulfate adenylyltransferase subunit 1: BBG19_0960; sulfate adenylyltransferase subunit 2: BBG19_0962.
* Adenylyl sulfate => 3'-Phosphoadenylyl sulfate. ATP + Adenylyl sulfate <=> ADP + 3'-Phosphoadenylyl sulfate (R00509, EC 2.7.1.25). Catalysed by adenylylsulfate kinase: BBG19_0959.

This pathway is Purine metabolism - Francisella sp. MA067296.
KEGG pathway frm00230
Class: Metabolism > Nucleotide metabolism

Modules complete in this genome
* De novo purine biosynthesis, PRPP + glutamine => IMP (M00048)
* Adenine ribonucleotide biosynthesis, IMP => ADP,ATP (M00049)
* Guanine ribonucleotide biosynthesis, IMP => GDP,GTP (M00050)
* Deoxyribonucleotide biosynthesis, ADP/GDP/CDP/UDP => dATP/dGTP/dCTP/dUTP (M00053)
* PRPP biosynthesis, ribose-5P => PRPP (M00005)
